Runella sp. SP2
===============

Carbohydrate-active enzymes of this genome, by CAZy family (locus or protein name [GenBank protein]).
Taxonomy ID: 2268026
Lineage: cellular organisms; Bacteria; Pseudomonadati; FCB group; Bacteroidota/Chlorobiota group; Bacteroidota; Cytophagia; Cytophagales; Spirosomataceae; Runella; unclassified Runella
Glycoside Hydrolases (GH) in 127 proteins; GlycosylTransferases (GT) in 94 proteins; Polysaccharide Lyases (PL) in 10 proteins; Carbohydrate Esterases (CE) in 17 proteins; Carbohydrate-Binding Modules (CBM) in 21 proteins

GH2
  DTQ70_20825 [AYQ34455.1]
  DTQ70_24570 [AYQ35141.1]
GH3
  DTQ70_06215 [AYQ31799.1]
  DTQ70_25920 [AYQ36487.1]
  DTQ70_01365 [AYQ30907.1]
  DTQ70_10400 [AYQ32549.1]
GH5
  DTQ70_27660 [AYQ35713.1]
  DTQ70_25305 [AYQ35278.1]
GH9+CEnc
  DTQ70_02275 [AYQ31076.1]
GH10
  DTQ70_15835 [AYQ33537.1]
  DTQ70_14110 [AYQ33223.1]
GH13
  DTQ70_04560 [AYQ31496.1]
  DTQ70_28125 [AYQ35801.1]
  DTQ70_05250 [AYQ31620.1]
  DTQ70_14345 [AYQ33267.1]
  DTQ70_05650 [AYQ31693.1]
  DTQ70_24910 [AYQ36470.1]
GH16
  DTQ70_00415 [AYQ30733.1]
  DTQ70_12595 [AYQ32939.1]
  DTQ70_28440 [AYQ35856.1]
  DTQ70_06180 [AYQ31794.1]
GH18
  DTQ70_28055 [AYQ35787.1]
GH20
  DTQ70_16930 [AYQ33736.1]
  DTQ70_25055 [AYQ35233.1]
  DTQ70_17600 [AYQ33855.1]
  DTQ70_23800 [AYQ34997.1]
GH23
  DTQ70_25415 [AYQ35295.1]
GH23+CBM50+CBM50
  DTQ70_18720 [AYQ34064.1]
GH23+CBM50+CBM50+CBM50
  DTQ70_15120 [AYQ36339.1]
GH24
  DTQ70_07225 [AYQ31976.1]
GH25
  DTQ70_02930 [AYQ31194.1]
GH28
  DTQ70_11375 [AYQ32717.1]
GH29
  DTQ70_28075 [AYQ35791.1]
  DTQ70_28085 [AYQ35793.1]
  DTQ70_20915 [AYQ34472.1]
  DTQ70_20890 [AYQ34467.1]
GH30
  DTQ70_14255 [AYQ33250.1]
  DTQ70_28035 [AYQ35783.1]
GH31
  DTQ70_26650 [AYQ35523.1]
  DTQ70_21545 [AYQ34587.1]
GH32
  DTQ70_20420 [AYQ34377.1]
GH33
  DTQ70_21465 [AYQ34572.1]
  DTQ70_06835 [AYQ31902.1]
  DTQ70_04505 [AYQ31487.1]
  DTQ70_28905 [AYQ36531.1]
GH33+GH29
  DTQ70_11215 [AYQ32689.1]
GH37
  DTQ70_04555 [AYQ31495.1]
GH39
  DTQ70_21255 [AYQ34532.1]
GH43
  DTQ70_14120 [AYQ33224.1]
  DTQ70_02905 [AYQ31189.1]
  DTQ70_15475 [AYQ33471.1]
  DTQ70_21425 [AYQ34564.1]
  DTQ70_14225 [AYQ33244.1]
  DTQ70_22435 [AYQ34758.1]
  DTQ70_29065 [AYQ35960.1]
GH43+CBM32
  DTQ70_22550 [AYQ36438.1]
GH43+CBM91
  DTQ70_11385 [AYQ32719.1]
  DTQ70_14175 [AYQ33234.1]
  DTQ70_14190 [AYQ33237.1]
GH51
  DTQ70_03705 [AYQ31334.1]
GH65
  DTQ70_02560 [AYQ31127.1]
GH67
  DTQ70_15490 [AYQ33474.1]
GH78
  DTQ70_28435 [AYQ35855.1]
  DTQ70_10795 [AYQ36275.1]
  DTQ70_06305 [AYQ31816.1]
  DTQ70_12585 [AYQ32937.1]
GH79
  DTQ70_06315 [AYQ31818.1]
GH88
  DTQ70_02695 [AYQ31151.1]
  DTQ70_08540 [AYQ32222.1]
  DTQ70_27210 [AYQ35630.1]
GH92
  DTQ70_09955 [AYQ32475.1]
  DTQ70_25475 [AYQ35307.1]
GH95
  DTQ70_14195 [AYQ33238.1]
  DTQ70_17370 [AYQ36375.1]
  DTQ70_28885 [AYQ35928.1]
  DTQ70_21455 [AYQ34570.1]
GH97
  DTQ70_14170 [AYQ33233.1]
  DTQ70_08530 [AYQ32220.1]
  DTQ70_00360 [AYQ36125.1]
GH105
  DTQ70_24090 [AYQ36462.1]
  DTQ70_21350 [AYQ34549.1]
  DTQ70_24085 [AYQ35050.1]
GH106
  DTQ70_06295 [AYQ31814.1]
  DTQ70_26595 (fragment) [AYQ35513.1]
  DTQ70_10765 [AYQ32609.1]
GH109
  DTQ70_18025 [AYQ33934.1]
  DTQ70_00545 [AYQ30757.1]
  DTQ70_25065 [AYQ36473.1]
GH113
  DTQ70_08745 [AYQ32260.1]
GH116
  DTQ70_28060 [AYQ35788.1]
GH117
  DTQ70_20870 [AYQ34464.1]
  DTQ70_20880 [AYQ34465.1]
  DTQ70_20865 [AYQ34463.1]
GH125
  DTQ70_28090 [AYQ35794.1]
GH127
  DTQ70_04860 [AYQ31551.1]
  DTQ70_27785 [AYQ35737.1]
GH130
  DTQ70_19295 [AYQ36400.1]
GH137
  DTQ70_04865 [AYQ36180.1]
GH138
  DTQ70_21415 [AYQ34562.1]
GH139
  DTQ70_21690 [AYQ34615.1]
  DTQ70_20875 [AYQ36418.1]
  DTQ70_28900 (fragment) [AYQ35930.1]
GH140
  DTQ70_11705 [AYQ36294.1]
  DTQ70_09790 [AYQ32443.1]
GH142
  DTQ70_21410 [AYQ34561.1]
GH143
  DTQ70_27620 [AYQ36507.1]
  DTQ70_21420 [AYQ34563.1]
GH144
  DTQ70_07330 [AYQ31995.1]
GH146
  DTQ70_14185 [AYQ33236.1]
GH151
  DTQ70_23605 [AYQ34964.1]
GH154
  DTQ70_21390 [AYQ34557.1]
GH171
  DTQ70_16530 [AYQ33663.1]
  DTQ70_06150 [AYQ31788.1]
  DTQ70_21840 [AYQ34644.1]
GH177
  DTQ70_07650 [AYQ32055.1]
  DTQ70_03570 [AYQ36168.1]
GHnc
  DTQ70_23370 [AYQ34923.1]
  DTQ70_17405 [AYQ33819.1]
GT1
  DTQ70_18865 [AYQ34089.1]
  DTQ70_25250 [AYQ35267.1]
GT2
  DTQ70_11055 [AYQ32659.1]
  DTQ70_03350 [AYQ31271.1]
  DTQ70_21300 [AYQ34540.1]
  DTQ70_27960 [AYQ35768.1]
  DTQ70_27525 [AYQ35688.1]
  DTQ70_24360 [AYQ35100.1]
  DTQ70_08325 [AYQ32181.1]
  DTQ70_20635 [AYQ34418.1]
  DTQ70_20630 [AYQ34417.1]
  DTQ70_03085 [AYQ36162.1]
  DTQ70_17040 [AYQ33754.1]
  DTQ70_15735 [AYQ33518.1]
  DTQ70_29535 [AYQ36543.1]
  DTQ70_27695 [AYQ35720.1]
  DTQ70_20660 [AYQ34423.1]
  DTQ70_11080 [AYQ36282.1]
  DTQ70_03040 [AYQ31214.1]
  DTQ70_03030 [AYQ31212.1]
  DTQ70_16890 [AYQ36366.1]
  DTQ70_27705 [AYQ35722.1]
  DTQ70_08340 [AYQ36227.1]
  DTQ70_29030 [AYQ35954.1]
  DTQ70_23390 [AYQ34926.1]
  DTQ70_21265 [AYQ34534.1]
  DTQ70_28650 [AYQ35894.1]
  DTQ70_24405 [AYQ35109.1]
  DTQ70_06085 [AYQ36197.1]
  DTQ70_00725 [AYQ30792.1]
  DTQ70_03055 [AYQ31217.1]
  DTQ70_00610 [AYQ30769.1]
  DTQ70_01510 [AYQ30936.1]
  DTQ70_26825 [AYQ35557.1]
  DTQ70_08390 [AYQ32193.1]
  DTQ70_01200 [AYQ30878.1]
  DTQ70_19155 [AYQ34143.1]
  DTQ70_25405 [AYQ35293.1]
  DTQ70_20625 [AYQ34416.1]
  DTQ70_06020 [AYQ31763.1]
  DTQ70_00700 [AYQ30787.1]
GT3
  DTQ70_24175 [AYQ35067.1]
GT4
  DTQ70_24425 [AYQ35113.1]
  DTQ70_00615 [AYQ30770.1]
  DTQ70_00665 [AYQ30780.1]
  DTQ70_06010 [AYQ31761.1]
  DTQ70_03125 [AYQ31230.1]
  DTQ70_24365 [AYQ35101.1]
  DTQ70_27515 [AYQ35686.1]
  DTQ70_03110 [AYQ31227.1]
  DTQ70_03065 [AYQ31219.1]
  DTQ70_04565 [AYQ31497.1]
  DTQ70_15295 [AYQ33438.1]
  DTQ70_24385 [AYQ35105.1]
  DTQ70_23395 [AYQ34927.1]
  DTQ70_05995 [AYQ31758.1]
  DTQ70_24005 [AYQ35034.1]
  DTQ70_00620 [AYQ30771.1]
  DTQ70_23325 [AYQ34918.1]
  DTQ70_16685 [AYQ33691.1]
  DTQ70_24370 [AYQ35102.1]
  DTQ70_06040 [AYQ31767.1]
  DTQ70_00645 [AYQ30776.1]
  DTQ70_29615 (BshA) [AYQ36055.1]
  DTQ70_06030 [AYQ31765.1]
  DTQ70_03115 [AYQ31228.1]
GT5
  DTQ70_13525 (fragment) [AYQ33113.1]
GT8
  DTQ70_02910 [AYQ31190.1]
GT9
  DTQ70_23910 [AYQ35016.1]
  DTQ70_12645 [AYQ32947.1]
  DTQ70_20525 [AYQ34397.1]
GT11
  DTQ70_16680 [AYQ33690.1]
GT19
  DTQ70_17570 [AYQ33849.1]
GT26
  DTQ70_06045 [AYQ31768.1]
  DTQ70_00600 [AYQ30767.1]
GT28
  DTQ70_23580 (MurG) [AYQ34960.1]
GT30
  DTQ70_17055 [AYQ33757.1]
GT35
  DTQ70_12590 (GlgP) [AYQ32938.1]
GT51
  DTQ70_10270 [AYQ32525.1]
  DTQ70_25670 (PbpC) [AYQ36484.1]
  DTQ70_25800 [AYQ35368.1]
  DTQ70_08400 [AYQ32195.1]
GT119
  DTQ70_07550 [AYQ32035.1]
  DTQ70_23585 [AYQ34961.1]
GTnc
  DTQ70_22990 [AYQ34859.1]
  DTQ70_03075 [AYQ31221.1]
  DTQ70_24375 [AYQ35103.1]
  DTQ70_27965 [AYQ35769.1]
  DTQ70_24275 [AYQ35086.1]
  DTQ70_24015 [AYQ35036.1]
  DTQ70_28195 [AYQ35813.1]
  DTQ70_24380 [AYQ35104.1]
  DTQ70_24390 [AYQ35106.1]
  DTQ70_00580 [AYQ30763.1]
PL1
  DTQ70_21435 [AYQ34566.1]
  DTQ70_02160 [AYQ31053.1]
PL9
  DTQ70_09115 [AYQ32329.1]
PL10
  DTQ70_21475 (PelA) [AYQ34574.1]
PL12
  DTQ70_06145 [AYQ31787.1]
PL33
  DTQ70_01430 [AYQ30920.1]
PL35
  DTQ70_02775 [AYQ31164.1]
PL38
  DTQ70_02900 [AYQ31188.1]
PLnc
  DTQ70_15555 [AYQ33487.1]
  DTQ70_23060 [AYQ34873.1]
CE4
  DTQ70_11075 [AYQ32663.1]
CE6
  DTQ70_14165 [AYQ33232.1]
CE7
  DTQ70_24020 [AYQ35037.1]
CE8
  DTQ70_21470 [AYQ34573.1]
  DTQ70_11380 [AYQ32718.1]
CE9
  DTQ70_24960 (NagA) [AYQ35214.1]
  DTQ70_13990 (NagA) [AYQ33200.1]
CE11
  DTQ70_18185 [AYQ36385.1]
CE12+GH28
  DTQ70_20100 [AYQ36410.1]
CE14
  DTQ70_28685 (Bshb1) [AYQ35899.1]
CE15
  DTQ70_20285 [AYQ34352.1]
  DTQ70_14135 [AYQ36323.1]
  DTQ70_21680 [AYQ34613.1]
CE19
  DTQ70_20740 [AYQ34439.1]
CE20
  DTQ70_15875 [AYQ33543.1]
  DTQ70_15470 [AYQ33470.1]
CBM3+CBM3
  DTQ70_16965 [AYQ33741.1]
CBM4+GH148
  DTQ70_11200 [AYQ32686.1]
CBM6
  DTQ70_17940 [AYQ33917.1]
  DTQ70_17690 [AYQ33871.1]
CBM32+GH29+CBM32
  DTQ70_14160 [AYQ33231.1]
CBM38
  DTQ70_09450 [AYQ32384.1]
CBM48+GH13
  DTQ70_20350 [AYQ34364.1]
  DTQ70_12195 [AYQ32863.1]
CBM50
  DTQ70_05555 [AYQ31674.1]
  DTQ70_28680 [AYQ35898.1]
CBM50+CBM50
  DTQ70_13350 [AYQ33080.1]
CBM67+GHnc
  DTQ70_02175 [AYQ31056.1]
CBM98+CBM48+GH13
  DTQ70_05655 [AYQ31694.1]
CBMnc+GH78
  DTQ70_20520 [AYQ34396.1]